Pancreatic secretion - Bubalus kerabau (carabao)
KEGG pathway bke04972
Organism: Bubalus kerabau (carabao) (Eukaryotes > Animals > Mammals > Artiodactyla)
Genes are placed on KEGG's reference pathway by orthology. The organism may not use every step.
Only part of this genome's gene assignments is listed here.
Class: Organismal Systems > Digestive system

The pancreas performs both exocrine and endocrine functions. The exocrine pancreas consists of two parts, the acinar and duct cells. The primary functions of pancreatic acinar cells are to synthesize and secrete digestive enzymes. Stimulation of the cell by secretagogues such as acetylcholine (ACh) and cholecystokinin (CCK) causes the generation of an intracellular Ca2+ signal. This signal, in turn, triggers the fusion of the zymogen granules with the apical plasma membrane, leading to the polarised secretion of the enzymes. The major task of pancreatic duct cells is the secretion of fluid and bicarbonate ions (HCO3-), which neutralize the acidity of gastric contents that enter the duodenum. An increase in intracellular cAMP by secretin is one of the major signals of pancreatic HCO3- secretion. Activation of the CFTR Cl- channel and the CFTR-dependent Cl-/HCO3- exchange activities is responsible for cAMP-induced HCO3- secretion.

Interactions and regulation (reference wiring, genes placed by orthology)
Acetylcholine activates CHRM3.
CHRM3 activates 129650163 [GNAQ].
129650163 [GNAQ] activates PLCB2 group (PLCB2, PLCB1, PLCB4, PLCB3).
PLCB2 group activates Diacylglycerol and D-myo-Inositol 1,4,5-trisphosphate.
Diacylglycerol activates PRKCA/PRKCB/PRKCG.
D-myo-Inositol 1,4,5-trisphosphate activates ITPR1/ITPR2.
CCK is linked to CCKAR (relation type not given).
CCKAR activates 129650163 [GNAQ].
CCKAR indirectly activates CD38/BST1.
CD38/BST1 activates Cyclic ADP-ribose and Nicotinic acid adenine dinucleotide phosphate.
Cyclic ADP-ribose activates RYR2.
Nicotinic acid adenine dinucleotide phosphate activates TPCN2.
Calcium cation acts indirectly on KCNQ1.
Calcium cation activates RYR2.
ADCY1 group (ADCY1, ADCY2, ADCY3, ADCY4, ADCY5, ADCY6, ADCY7, ADCY8, ADCY9) activates 3',5'-Cyclic AMP.
3',5'-Cyclic AMP indirectly activates CFTR.

Genes
PLA2G12B (129619982): secretory phospholipase A2 [K01047; EC 3.1.1.4]
PLA2G1B (129630095): secretory phospholipase A2 [K01047; EC 3.1.1.4]
PLA2G3 (129630413): secretory phospholipase A2 [K01047; EC 3.1.1.4]
PLA2G2D (129647368): secretory phospholipase A2 [K01047; EC 3.1.1.4]
129647369: secretory phospholipase A2 [K01047; EC 3.1.1.4]
PLA2G2F (129647960): secretory phospholipase A2 [K01047; EC 3.1.1.4]
PLA2G5 (129647962): secretory phospholipase A2 [K01047; EC 3.1.1.4]
129647963: secretory phospholipase A2 [K01047; EC 3.1.1.4]
129647964: secretory phospholipase A2 [K01047; EC 3.1.1.4]
PLA2G2A (129647965): secretory phospholipase A2 [K01047; EC 3.1.1.4]
129647966: secretory phospholipase A2 [K01047; EC 3.1.1.4]
PLA2G2E (129647967): secretory phospholipase A2 [K01047; EC 3.1.1.4]
PLA2G12A (129657603): secretory phospholipase A2 [K01047; EC 3.1.1.4]
CD38 (129658128): ADP-ribosyl cyclase 1 [K01242; EC 3.2.2.6, 2.4.99.20]
CPB1 (129644058): carboxypeptidase B [K01291; EC 3.4.17.2]
CPB2 (129624329): carboxypeptidase B2 [K01300; EC 3.4.17.20]
CELA3B (129647364): pancreatic endopeptidase E [K01345; EC 3.4.21.70]
129653193: pancreatic elastase II [K01346; EC 3.4.21.71]
FXYD2 (129628748): sodium/potassium-transporting ATPase subunit gamma (FXYD domain-containing ion transport regulator 2) [K01538]
ATP1B4 (129638563): sodium/potassium-transporting ATPase subunit beta [K01540]
ATP1B3 (129644099): sodium/potassium-transporting ATPase subunit beta [K01540]
ATP1B2 (129651323): sodium/potassium-transporting ATPase subunit beta [K01540]
ATP1B1 (129652991): sodium/potassium-transporting ATPase subunit beta [K01540]
PRKCA (129648527): classical protein kinase C alpha type [K02677; EC 2.7.11.13]
CHRM3 (129658142): muscarinic acetylcholine receptor M3 [K04131]
CCKAR (129657196): cholecystokinin A receptor [K04194]
RAC1 (129638016): Ras-related C3 botulinum toxin substrate 1 [K04392]
RHOA (129635364): Ras homolog gene family, member A [K04513]
SCTR (129647298): secretin receptor [K04588]
129650163: guanine nucleotide-binding protein G(q) subunit alpha [K04634]
KCNQ1 (129652214): potassium voltage-gated channel KQT-like subfamily member 1 [K04926]
ITPR1 (129634755): inositol 1,4,5-triphosphate receptor type 1 [K04958]
ITPR2 (129646366): inositol 1,4,5-triphosphate receptor type 2 [K04959]
RYR2 (129658082): ryanodine receptor 2 [K04962]
CFTR (129659158): cystic fibrosis transmembrane conductance regulator [K05031; EC 5.6.1.6]
CCK (129634976): cholecystokinin [K05226]
SLC9A1 (129646979): solute carrier family 9 (sodium/hydrogen exchanger), member 1 [K05742]
ATP2B2 (129634753): P-type Ca2+ transporter type 2B [K05850; EC 7.2.2.10]
ATP2B3 (129638539): P-type Ca2+ transporter type 2B [K05850; EC 7.2.2.10]
ATP2B4 (129652751): P-type Ca2+ transporter type 2B [K05850; EC 7.2.2.10]
ATP2B1 (129655427): P-type Ca2+ transporter type 2B [K05850; EC 7.2.2.10]
ATP2A2 (129630337): P-type Ca2+ transporter type 2A [K05853; EC 7.2.2.10]
ATP2A1 (129638174): P-type Ca2+ transporter type 2A [K05853; EC 7.2.2.10]
ATP2A3 (129649441): P-type Ca2+ transporter type 2A [K05853; EC 7.2.2.10]
PLCB2 (129621219): phosphatidylinositol phospholipase C, beta [K05858; EC 3.1.4.11]
PLCB1 (129625261): phosphatidylinositol phospholipase C, beta [K05858; EC 3.1.4.11]
PLCB4 (129625265): phosphatidylinositol phospholipase C, beta [K05858; EC 3.1.4.11]
PLCB3 (129652380): phosphatidylinositol phospholipase C, beta [K05858; EC 3.1.4.11]
RAP1B (129651251): Ras-related protein Rap-1B [K07836]
RAB27B (129635823): Ras-related protein Rab-27B [K07886]
RAB8A (129624364): Ras-related protein Rab-8A [K07901]
RAB11A (129620911): Ras-related protein Rab-11A [K07904]
129636550: Ras-related protein Rab-11A [K07904]
ADCY1 (129659379): adenylate cyclase 1 [K08041; EC 4.6.1.1]
ADCY2 (129633165): adenylate cyclase 2 [K08042; EC 4.6.1.1]
ADCY3 (129623391): adenylate cyclase 3 [K08043; EC 4.6.1.1]
ADCY4 (129621022): adenylate cyclase 4 [K08044; EC 4.6.1.1]
ADCY5 (129643624): adenylate cyclase 5 [K08045; EC 4.6.1.1]
ADCY6 (129653060): adenylate cyclase 6 [K08046; EC 4.6.1.1]
ADCY7 (129632329): adenylate cyclase 7 [K08047; EC 4.6.1.1]
ADCY8 (129626579): adenylate cyclase 8 [K08048; EC 4.6.1.1]
ADCY9 (129638001): adenylate cyclase 9 [K08049; EC 4.6.1.1]
CPA1 (129658642): carboxypeptidase A1 [K08779; EC 3.4.17.1]
CPA3 (129644057): carboxypeptidase A3 [K08780; EC 3.4.17.1]
SLC12A2 (129628882): solute carrier family 12 (sodium/potassium/chloride transporter), member 2 [K10951]
CEL (129622636): bile salt-stimulated lipase [K12298; EC 3.1.1.3, 3.1.1.13]
SLC4A4 (129657960): solute carrier family 4 (sodium bicarbonate cotransporter), member 4 [K13575]
SLC4A2 (129659664): solute carrier family 4 (anion exchanger), member 2 [K13855]
PNLIP (129636504): pancreatic triacylglycerol lipase [K14073; EC 3.1.1.3]
PNLIPRP1 (129636505): pancreatic lipase-related protein 1 [K14074; EC 3.1.1.3]
129636613: pancreatic lipase-related protein 2 [K14075; EC 3.1.1.3]
TPCN2 (129652233): two pore calcium channel protein 2 [K14077]
BST1 (129657322): ADP-ribosyl cyclase 2 [K18152; EC 3.2.2.6, 2.4.99.20]
CA2 (129627111): carbonic anhydrase 2 [K18245; EC 4.2.1.1]
PRKCB (129637479): classical protein kinase C beta type [K19662; EC 2.7.11.13]
PRKCG (129630740): classical protein kinase C gamma type [K19663; EC 2.7.11.13]
